Adenosylcobalamin biosynthesis in Burkholderia puraquae

Class: Cofactor biosynthesis. Proteins placed by automatic annotation (unreviewed entries).

Sub-pathway: cob(II)yrinate a,c-diamide from precorrin-2 (aerobic route)
Step 1 of 10: precorrin-2 C(20)-methyltransferase (EC 2.1.1.130). Genes: B7G54_10455 (A0A1X1PJU4)
  precorrin-2 + S-adenosyl-L-methionine = precorrin-3A + S-adenosyl-L-homocysteine + H(+) [RHEA:16841]

Sub-pathway: cob(II)yrinate a,c-diamide from sirohydrochlorin (anaerobic route)
Step 6 of 10: cobalt-precorrin-5B (C(1))-methyltransferase (EC 2.1.1.195). Genes: cbiD (B7G54_10480, A0A1X1PJR3)
  Co-precorrin-5B + S-adenosyl-L-methionine = Co-precorrin-6A + S-adenosyl-L-homocysteine [RHEA:26285]
Step 10 of 10: cobyrinate a,c-diamide synthase (glutamine-hydrolyzing) (EC 6.3.5.11). Genes: cbiA (B7G54_10345, A0A1X1PJN0)
  cob(II)yrinate + 2 L-glutamine + 2 ATP + 2 H2O = cob(II)yrinate a,c diamide + 2 L-glutamate + 2 ADP + 2 phosphate + 2 H(+) [RHEA:26289]

Sub-pathway: adenosylcobalamin from cob(II)yrinate a,c-diamide
Step 2 of 7: corrinoid adenosyltransferase (EC 2.5.1.17). Genes: B7G54_10350 (A0A1X1PJS4)
  2 cob(II)yrinate a,c diamide + reduced [electron-transfer flavoprotein] + 2 ATP = 2 adenosylcob(III)yrinate a,c-diamide + 2 triphosphate + oxidized [electron-transfer flavoprotein] + 3 H(+) [RHEA:11528]
  2 cob(II)alamin + reduced [electron-transfer flavoprotein] + 2 ATP = 2 adenosylcob(III)alamin + 2 triphosphate + oxidized [electron-transfer flavoprotein] + 3 H(+) [RHEA:28671]
Step 5 of 7: adenosylcobinamide-phosphate guanylyltransferase (EC 2.7.7.62); adenosylcobinamide kinase (EC 2.7.1.156). Genes: B7G54_22905 (A0A1X1PD52)
  adenosylcob(III)inamide phosphate + GTP + H(+) = adenosylcob(III)inamide-GDP + diphosphate [RHEA:22712]
  adenosylcob(III)inamide + ATP = adenosylcob(III)inamide phosphate + ADP + H(+) [RHEA:15769]
  adenosylcob(III)inamide + GTP = adenosylcob(III)inamide phosphate + GDP + H(+) [RHEA:15765]
Step 7 of 7: adenosylcobinamide-GDP ribazoletransferase (EC 2.7.8.26). Genes: cobS (B7G54_22880, A0A1X1PD73)
  alpha-ribazole 5'-phosphate + adenosylcob(III)inamide-GDP = adenosylcob(III)alamin 5'-phosphate + GMP + H(+) [RHEA:23560]
  alpha-ribazole + adenosylcob(III)inamide-GDP = adenosylcob(III)alamin + GMP + H(+) [RHEA:16049]

Not placed at a step:
Member: threonine-phosphate decarboxylase (EC 4.1.1.81). Genes: B7G54_22895 (A0A1X1PD57)
  O-phospho-L-threonine + H(+) = (R)-1-aminopropan-2-yl phosphate + CO2 [RHEA:11492]
Other members. Genes: cobD (B7G54_22900, A0A1X1PDA9), cobQ (B7G54_22910, A0A1X1PDI8), cobD (B7G54_15050, A0A1X1PHQ0), B7G54_10475 (A0A1X1PJM8), B7G54_10450 (A0A1X1PJQ2), B7G54_10485 (A0A1X1PJR2), B7G54_10460 (A0A1X1PJT9), B7G54_10490 (A0A1X1PJV1)
